Selenocysteinyl-tRNA(Sec) biosynthesis in Rugamonas aquatica

Class: Aminoacyl-tRNA biosynthesis. Proteins placed by automatic annotation (unreviewed entries).

Sub-pathway: L-seryl-tRNA(Sec) from L-serine and tRNA(Sec)
Step 1 of 1: serine--tRNA ligase (EC 6.1.1.11). Genes: serS (GEV02_11675, A0A6A7N1F5)
  tRNA(Ser) + L-serine + ATP = L-seryl-tRNA(Ser) + AMP + diphosphate + H(+) [RHEA:12292]
  tRNA(Sec) + L-serine + ATP = L-seryl-tRNA(Sec) + AMP + diphosphate + H(+) [RHEA:42580]

Sub-pathway: selenocysteinyl-tRNA(Sec) from L-seryl-tRNA(Sec) (bacterial route)
Step 1 of 1: L-seryl-tRNA(Sec) selenium transferase (EC 2.9.1.1). Genes: selA (GEV02_14785, A0A6A7N2W8)
  L-seryl-tRNA(Sec) + selenophosphate + H(+) = L-selenocysteinyl-tRNA(Sec) + phosphate [RHEA:22728]
